Phosphatidylinositol phosphate biosynthesis in Kitasatospora aureofaciens

Class: Phospholipid metabolism. Proteins placed by automatic annotation (unreviewed entries).

Member. Genes: HS99_0018900 (A0A1E7NDI1)
  a CDP-1,2-diacyl-sn-glycerol + 1D-myo-inositol 3-phosphate = a 1,2-diacyl-sn-glycero-3-phospho-(1D-myo-inositol-3-phosphate) + CMP + H(+) [RHEA:60504]
  1,2-di-(9Z-octadecenoyl)-sn-glycero-3-cytidine-5'-diphosphate + 1D-myo-inositol 3-phosphate = 1,2-di-(9Z-octadecenoyl)-sn-glycero-3-phospho-(1D-myo-inositol-3-phosphate) + CMP + H(+) [RHEA:61216]
